Organism: Peribacillus cavernae. Proteins placed by automatic annotation (unreviewed entries).

Sub-pathway: iminoaspartate from L-aspartate (oxidase route)
Step 1 of 1: L-aspartate oxidase (EC 1.4.3.16). Genes: nadB (ELQ35_14620, A0A433HHG6)
  L-aspartate + O2 = iminosuccinate + H2O2 [RHEA:25876]

Sub-pathway: nicotinate D-ribonucleotide from nicotinate
Step 1 of 1: nicotinate phosphoribosyltransferase (EC 6.3.4.21). Genes: ELQ35_14095 (A0A3S0VAC1)
  5-phospho-alpha-D-ribose 1-diphosphate + nicotinate + ATP + H2O = nicotinate beta-D-ribonucleotide + ADP + phosphate + diphosphate [RHEA:36163]

Sub-pathway: quinolinate from iminoaspartate
Step 1 of 1: quinolinate synthase (EC 2.5.1.72). Genes: nadA (ELQ35_14630, A0A433HHF5)
  iminosuccinate + dihydroxyacetone phosphate = quinolinate + phosphate + 2 H2O + H(+) [RHEA:25888]

Sub-pathway: nicotinate D-ribonucleotide from quinolinate
Step 1 of 1: nicotinate-nucleotide diphosphorylase (carboxylating) (EC 2.4.2.19). Genes: nadC (ELQ35_14625, A0A433HHL3)
  nicotinate beta-D-ribonucleotide + CO2 + diphosphate = quinolinate + 5-phospho-alpha-D-ribose 1-diphosphate + 2 H(+) [RHEA:12733]

Sub-pathway: deamido-NAD(+) from nicotinate D-ribonucleotide
Step 1 of 1: nicotinate-nucleotide adenylyltransferase (EC 2.7.7.18). Genes: nadD (ELQ35_00630, A0A3S0U8Y1)
  nicotinate beta-D-ribonucleotide + ATP + H(+) = deamido-NAD(+) + diphosphate [RHEA:22860]

Sub-pathway: NAD(+) from deamido-NAD(+) (ammonia route)
Step 1 of 1: NAD(+) synthase (EC 6.3.1.5). Genes: nadE (ELQ35_14100, A0A433HI06)
  deamido-NAD(+) + NH4(+) + ATP = AMP + diphosphate + NAD(+) + H(+) [RHEA:21188]

Pathway: NAD(+) biosynthesis (cofactor biosynthesis) in Peribacillus cavernae.
